Protein homeostasis > ubiquitin-proteasome system > ubiquitin-fold protein conjugation > RUB/NEDD8 conjugation (neddylation) > ubiquitin-fold protein (RUB)
Erigeron canadensis, MapMan bin assignment (PLAZA 5.0)

Identifier: 19.2.2.3.1
Parent bin: Protein homeostasis > ubiquitin-proteasome system > ubiquitin-fold protein conjugation > RUB/NEDD8 conjugation (neddylation)

Genes assigned to this bin (2):
- ECA238G0145
- ECA247G0404
